# Pantothenate and CoA biosynthesis - Vibrio mediterranei
KEGG pathway vsh00770
Organism: Vibrio mediterranei (Prokaryotes > Bacteria > other Gammaproteobacteria > Vibrio)
Derived from the reference map by orthology, which does not show that the pathway is active here.
Class: Metabolism > Metabolism of cofactors and vitamins

[Coenzyme A biosynthesis, pantothenate => CoA (module M00120, complete in this genome)]
1) Pantothenate => D-4'-Phosphopantothenate. ATP + Pantothenate <=> ADP + D-4'-Phosphopantothenate (R03018, EC 2.7.1.33). Catalysed by type I pantothenate kinase: BSZ05_05550.
2) D-4'-Phosphopantothenate => (R)-4'-Phosphopantothenoyl-L-cysteine. CTP + D-4'-Phosphopantothenate + L-Cysteine <=> CMP + Diphosphate + (R)-4'-Phosphopantothenoyl-L-cysteine (R04231, EC 6.3.2.5). Catalysed by phosphopantothenoylcysteine decarboxylase / phosphopantothenate---cysteine ligase: BSZ05_07455.
3) (R)-4'-Phosphopantothenoyl-L-cysteine => Pantetheine 4'-phosphate. (R)-4'-Phosphopantothenoyl-L-cysteine <=> Pantetheine 4'-phosphate + CO2 (R03269, EC 4.1.1.36). Catalysed by phosphopantothenoylcysteine decarboxylase / phosphopantothenate---cysteine ligase: BSZ05_07455.
4) Pantetheine 4'-phosphate <=> Dephospho-CoA. ATP + Pantetheine 4'-phosphate <=> Diphosphate + Dephospho-CoA (R03035, EC 2.7.7.3). Catalysed by pantetheine-phosphate adenylyltransferase: BSZ05_05340.
5) Dephospho-CoA => CoA. ATP + Dephospho-CoA <=> ADP + CoA (R00130, EC 2.7.1.24). Catalysed by dephospho-CoA kinase: BSZ05_04175.

[Pantothenate biosynthesis, valine/L-aspartate => pantothenate (module M00119, partly present)]
1) L-Valine <=> 3-Methyl-2-oxobutanoic acid. L-Valine + 2-Oxoglutarate <=> 3-Methyl-2-oxobutanoic acid + L-Glutamate (R01214, EC 2.6.1.42). Catalysed by branched-chain amino acid aminotransferase: BSZ05_06190.
2) 3-Methyl-2-oxobutanoic acid => 2-Dehydropantoate. 5,10-Methylenetetrahydrofolate + 3-Methyl-2-oxobutanoic acid + H2O <=> Tetrahydrofolate + 2-Dehydropantoate (R01226, EC 2.1.2.11). Catalysed by 3-methyl-2-oxobutanoate hydroxymethyltransferase: BSZ05_03820.
3) 2-Dehydropantoate <=> (R)-Pantoate. (R)-Pantoate + NADP+ <=> 2-Dehydropantoate + NADPH + H+ (R02472, EC 1.1.1.169). Catalysed by 2-dehydropantoate 2-reductase: BSZ05_02465, BSZ05_13525.
4) New starting compound: L-Aspartate => beta-Alanine. L-Aspartate <=> beta-Alanine + CO2 (R00489, EC 4.1.1.11). Catalysed by aspartate 1-decarboxylase: BSZ05_15960.
5) (R)-Pantoate + beta-Alanine => Pantothenate. ATP + (R)-Pantoate + beta-Alanine <=> AMP + Diphosphate + Pantothenate (R02473, EC 6.3.2.1). Catalysed by pantoate--beta-alanine ligase: BSZ05_03825.

[Further reactions]
  Pantetheine 4'-phosphate <=> Dephospho-CoA. Dephospho-CoA + H2O <=> Pantetheine 4'-phosphate + AMP (R03036, EC 3.6.1.9). Catalysed by nucleoside triphosphate diphosphatase: BSZ05_08700.
  CoA + Apo-[acyl-carrier protein] => Acyl-carrier protein + Adenosine 3',5'-bisphosphate. CoA + Apo-[acyl-carrier protein] <=> Adenosine 3',5'-bisphosphate + Acyl-carrier protein (R01625, EC 2.7.8.7). Catalysed by holo-[acyl-carrier protein] synthase: BSZ05_08680.
  Acyl-carrier protein => Pantetheine 4'-phosphate + Apo-[acyl-carrier protein]. Acyl-carrier protein + H2O <=> Pantetheine 4'-phosphate + Apo-[acyl-carrier protein] (R01623, EC 3.1.4.14). Catalysed by acyl carrier protein phosphodiesterase: BSZ05_23445.
  Pyruvate => (S)-2-Acetolactate. (S)-2-Acetolactate + CO2 <=> 2 Pyruvate (R00226, EC 2.2.1.6). Catalysed by acetolactate synthase I/II/III large subunit: BSZ05_03735, BSZ05_06180; acetolactate synthase I/III small subunit: BSZ05_03730; acetolactate synthase II small subunit: BSZ05_06185.
  (S)-2-Acetolactate => (R)-2,3-Dihydroxy-3-methylbutanoate. (R)-2,3-Dihydroxy-3-methylbutanoate + NADP+ <=> (S)-2-Acetolactate + NADPH + H+ (R04439, EC 1.1.1.86). Catalysed by ketol-acid reductoisomerase: BSZ05_06500.
  (R)-2,3-Dihydroxy-3-methylbutanoate => 3-Methyl-2-oxobutanoic acid. (R)-2,3-Dihydroxy-3-methylbutanoate <=> 3-Methyl-2-oxobutanoic acid + H2O (R04441, EC 4.2.1.9). Catalysed by dihydroxy-acid dehydratase: BSZ05_06195.
  5,6-Dihydrouracil => 3-Ureidopropionate. 5,6-Dihydrouracil + H2O <=> 3-Ureidopropionate (R02269, EC 3.5.2.2). Catalysed by dihydropyrimidinase: BSZ05_21335.
  Pantetheine => Pantetheine 4'-phosphate. ATP + Pantetheine <=> ADP + Pantetheine 4'-phosphate (R02971, EC 2.7.1.33). Catalysed by type I pantothenate kinase: BSZ05_05550.
  N-((R)-Pantothenoyl)-L-cysteine => (R)-4'-Phosphopantothenoyl-L-cysteine. ATP + N-((R)-Pantothenoyl)-L-cysteine <=> ADP + (R)-4'-Phosphopantothenoyl-L-cysteine (R04391, EC 2.7.1.33). Catalysed by type I pantothenate kinase: BSZ05_05550.

[Compounds on the reference map, across all species]
CoA; Pyruvate; L-Aspartate; Adenosine 3',5'-bisphosphate; L-Cysteine; beta-Alanine; Uracil; 3-Methyl-2-oxobutanoic acid; L-Valine; Acyl-carrier protein; 5,6-Dihydrouracil; (R)-Pantoate; Spermine; Pantetheine; Pantothenate; Dephospho-CoA; 2-Dehydropantoate; (R)-4-Dehydropantoate; (R)-3,3-Dimethylmalate; Pantetheine 4'-phosphate; 3-Ureidopropionate; D-4'-Phosphopantothenate; Apo-[acyl-carrier protein]; N-((R)-Pantothenoyl)-L-cysteine; (R)-2,3-Dihydroxy-3-methylbutanoate; (R)-4'-Phosphopantothenoyl-L-cysteine; 3-Aminopropanal; Pantothenol; (S)-2-Acetolactate; (R)-4-Phosphopantoate

[Modules complete in this genome]
  Valine/isoleucine biosynthesis, pyruvate => valine / 2-oxobutanoate => isoleucine (M00019)
  Coenzyme A biosynthesis, pantothenate => CoA (M00120)

[Related pathways]
  Glycolysis / Gluconeogenesis; Pyrimidine metabolism; Alanine, aspartate and glutamate metabolism; Cysteine and methionine metabolism; Arginine and proline metabolism; beta-Alanine metabolism; Propanoate metabolism
